Pathway: Riboflavin metabolism - Thermus aquaticus
KEGG pathway taq00740
Organism: Thermus aquaticus (Prokaryotes > Bacteria > Deinococcota > Thermus)
Projected from a reference pathway through KEGG orthologs, so not all of it need apply to this organism.
Class: Metabolism > Metabolism of cofactors and vitamins

Riboflavin biosynthesis, plants and bacteria, GTP => riboflavin/FMN/FAD (module M00125, partly present)
Step 1: GTP => 2,5-Diamino-6-(5-phospho-D-ribosylamino)pyrimidin-4(3H)-one. GTP + 4 H2O <=> Formate + 2,5-Diamino-6-(5-phospho-D-ribosylamino)pyrimidin-4(3H)-one + 2 Orthophosphate (R00425, EC 3.5.4.25). Catalysed by 3,4-dihydroxy 2-butanone 4-phosphate synthase / GTP cyclohydrolase II: TO73_0695.
Step 2: 2,5-Diamino-6-(5-phospho-D-ribosylamino)pyrimidin-4(3H)-one => 5-Amino-6-(5'-phosphoribosylamino)uracil. 2,5-Diamino-6-(5-phospho-D-ribosylamino)pyrimidin-4(3H)-one + H2O <=> 5-Amino-6-(5'-phosphoribosylamino)uracil + Ammonia (R03459, EC 3.5.4.26). Catalysed by diaminohydroxyphosphoribosylaminopyrimidine deaminase / 5-amino-6-(5-phosphoribosylamino)uracil reductase: TO73_0693.
Step 3: 5-Amino-6-(5'-phosphoribosylamino)uracil => 5-Amino-6-(5'-phospho-D-ribitylamino)uracil. 5-Amino-6-(5'-phospho-D-ribitylamino)uracil + NADP+ <=> 5-Amino-6-(5'-phosphoribosylamino)uracil + NADPH + H+ (R03458, EC 1.1.1.193). Catalysed by diaminohydroxyphosphoribosylaminopyrimidine deaminase / 5-amino-6-(5-phosphoribosylamino)uracil reductase: TO73_0693.
Step 4: 5-Amino-6-(5'-phospho-D-ribitylamino)uracil => 5-Amino-6-(1-D-ribitylamino)uracil. Reaction R07280. No gene is listed for this step.
Step 5: New starting compound: D-Ribulose 5-phosphate => L-3,4-Dihydroxybutan-2-one 4-phosphate. D-Ribulose 5-phosphate <=> L-3,4-Dihydroxybutan-2-one 4-phosphate + Formate (R07281, EC 4.1.99.12). Catalysed by 3,4-dihydroxy 2-butanone 4-phosphate synthase / GTP cyclohydrolase II: TO73_0695.
Step 6: 5-Amino-6-(1-D-ribitylamino)uracil + L-3,4-Dihydroxybutan-2-one 4-phosphate => 6,7-Dimethyl-8-(D-ribityl)lumazine. 5-Amino-6-(1-D-ribitylamino)uracil + L-3,4-Dihydroxybutan-2-one 4-phosphate <=> 6,7-Dimethyl-8-(D-ribityl)lumazine + 2 H2O + Orthophosphate (R04457, EC 2.5.1.78). Catalysed by 6,7-dimethyl-8-ribityllumazine synthase: TO73_0062.
Step 7: 6,7-Dimethyl-8-(D-ribityl)lumazine => Riboflavin. 2 6,7-Dimethyl-8-(D-ribityl)lumazine <=> Riboflavin + 5-Amino-6-(1-D-ribitylamino)uracil (R00066, EC 2.5.1.9). Catalysed by riboflavin synthase: TO73_0694.
Step 8: Riboflavin => FMN. ATP + Riboflavin <=> ADP + FMN (R00549, EC 2.7.1.26). Catalysed by riboflavin kinase / FMN adenylyltransferase: TO73_1775.
Step 9: FMN => FAD. ATP + FMN <=> Diphosphate + FAD (R00161, EC 2.7.7.2). Catalysed by riboflavin kinase / FMN adenylyltransferase: TO73_1775.

Further reactions
- Dimethylallyl phosphate + Reduced FMN => Prenylated FMNH2. Dimethylallyl phosphate + Reduced FMN <=> Prenylated FMNH2 + Orthophosphate (R11225, EC 2.5.1.129). Catalysed by flavin prenyltransferase: TO73_0088.
- Dimethylallyl diphosphate => Dimethylallyl phosphate. Dimethylallyl diphosphate + H2O <=> Dimethylallyl phosphate + Orthophosphate (R12896, EC 3.6.1.-). Catalysed by ADP-ribose diphosphatase: TO73_0842, TO73_1774.
